# Chromatin organisation > post-translational histone modification > histone acetylation > NuA4 histone acetyltransferase complex > Piccolo module > methylation reader component ING1

Organism: Anthoceros agrestis
Source: MapMan bin assignment (PLAZA 5.0)

Genes assigned to this bin (2):
- AagrBONN_evm.TU.Sc2ySwM_362.1458
- AagrBONN_evm.TU.Sc2ySwM_369.188

Identifier: 12.3.1.1.1.4
Parent bin: Chromatin organisation > post-translational histone modification > histone acetylation > NuA4 histone acetyltransferase complex > Piccolo module
